Pathway: Thiamine metabolism - Nitratifractor salsuginis
KEGG pathway nsa00730
Organism: Nitratifractor salsuginis (Prokaryotes > Bacteria > Campylobacterota > Nitratifractor)
Projected from a reference pathway through KEGG orthologs, so not all of it need apply to this organism.
Class: Metabolism > Metabolism of cofactors and vitamins

[Thiamine biosynthesis, archaea, AIR (+ NAD+) => TMP/TPP (module M00896, partly present)]
Step 1: Glycine + NAD+ => ADP-5-ethyl-4-methylthiazole-2-carboxylate. Reaction R12026. No gene is listed for this step.
Step 2: ADP-5-ethyl-4-methylthiazole-2-carboxylate => 2-(2-Carboxy-4-methylthiazol-5-yl)ethyl phosphate. Reaction R10711. No gene is listed for this step.
Step 3: New starting compound: Aminoimidazole ribotide => 4-Amino-2-methyl-5-(phosphooxymethyl)pyrimidine. Aminoimidazole ribotide + S-Adenosyl-L-methionine <=> 4-Amino-2-methyl-5-(phosphooxymethyl)pyrimidine + 5'-Deoxyadenosine + L-Methionine + Formate + CO (R03472, EC 4.1.99.17). Catalysed by phosphomethylpyrimidine synthase: Nitsa_1664.
Step 4: 4-Amino-2-methyl-5-(phosphooxymethyl)pyrimidine => 4-Amino-5-hydroxymethyl-2-methylpyrimidine diphosphate. Reaction R04509. No gene is listed for this step.
Step 5: 4-Amino-5-hydroxymethyl-2-methylpyrimidine diphosphate + 2-(2-Carboxy-4-methylthiazol-5-yl)ethyl phosphate => Thiamin monophosphate. 4-Amino-5-hydroxymethyl-2-methylpyrimidine diphosphate + 2-(2-Carboxy-4-methylthiazol-5-yl)ethyl phosphate <=> Thiamin monophosphate + Diphosphate + CO2 (R10712, EC 2.5.1.3). Catalysed by thiamine-phosphate pyrophosphorylase: Nitsa_1477, Nitsa_0706.
Step 6: Thiamin monophosphate => Thiamin diphosphate. ATP + Thiamin monophosphate <=> ADP + Thiamin diphosphate (R00617, EC 2.7.4.16). Catalysed by thiamine-monophosphate kinase: Nitsa_1077.

[Further reactions]
1-Deoxy-D-xylulose 5-phosphate + Iminoglycine + Thiocarboxy-[sulfur-carrier protein] => 2-[(2R,5Z)-2-Carboxy-4-methylthiazol-5(2H)-ylidene]ethyl phosphate. 1-Deoxy-D-xylulose 5-phosphate + Iminoglycine + Thiocarboxy-[sulfur-carrier protein] <=> 2-[(2R,5Z)-2-Carboxy-4-methylthiazol-5(2H)-ylidene]ethyl phosphate + Sulfur-carrier protein + 2 H2O (R10247, EC 2.8.1.10). Catalysed by thiazole synthase: Nitsa_0247.
4-Amino-5-hydroxymethyl-2-methylpyrimidine diphosphate + 4-Methyl-5-(2-phosphooxyethyl)thiazole => Thiamin monophosphate. 4-Amino-5-hydroxymethyl-2-methylpyrimidine diphosphate + 4-Methyl-5-(2-phosphooxyethyl)thiazole <=> Diphosphate + Thiamin monophosphate (R03223, EC 2.5.1.3). Catalysed by thiamine-phosphate pyrophosphorylase: Nitsa_1477, Nitsa_0706.
Thiamin diphosphate => Thiamin triphosphate. Thiamin diphosphate + ADP <=> Thiamin triphosphate + AMP (R11319, EC 2.7.4.3). Catalysed by adenylate kinase: Nitsa_0905.
D-Glyceraldehyde 3-phosphate + Pyruvate => 1-Deoxy-D-xylulose 5-phosphate. Pyruvate + D-Glyceraldehyde 3-phosphate <=> 1-Deoxy-D-xylulose 5-phosphate + CO2 (R05636, EC 2.2.1.7). Catalysed by 1-deoxy-D-xylulose-5-phosphate synthase: Nitsa_0297.
[Enzyme]-cysteine + L-Cysteine => [Enzyme]-S-sulfanylcysteine. [Enzyme]-cysteine + L-Cysteine <=> [Enzyme]-S-sulfanylcysteine + L-Alanine (R07460, EC 2.8.1.7). Catalysed by cysteine desulfurase: Nitsa_0007.
